EMBL GEMs Algoriphagus machipongonensis PR1: Pyruvate metabolism
Organism: Algoriphagus machipongonensis PR1
6 reactions and 5 genes.
The model file names no subsystems; reactions are grouped by the subsystem or pathway that their identifiers have in BiGG, VMH, KEGG or MetaCyc, so a group may be only a fragment of its pathway.

1. Acetyl-CoA synthetase, EC 6.2.1.1
   Acetate + ATP + CoA → Acetyl-CoA + AMP + Diphosphate  (cytosol)
   Genes: WP_008198284.1

2. Aldose reductase (acetol)
   Acetol + H+ + NADPH → (S)-Propane-1,2-diol + NADP+  (cytosol)

3. D-lactate dehydrogenase, EC 1.1.1.28
   D-Lactate + NAD+ ⇌ H+ + NADH + Pyruvate  (cytosol)
   Genes: WP_008199793.1

4. Pyruvate flavodoxin oxidoreductase, EC 1.2.7.-, 1.2.7.1
   CoA + H+ + Pyruvate + Flavodoxin (oxidized) - obsolete → Acetyl-CoA + CO2 + Flavodoxin (reduced) - obsolete  (cytosol)
   Genes: WP_008197953.1 and WP_008202138.1

5. Alcohol dehydrogenase  reverse rxn  acetaldehyde   ethanol, EC 1.1.1.71
   Acetaldehyde + H+ + NADH → Ethanol + NAD+  (cytosol)
   Genes: WP_008202714.1

6. Alcohol dehydrogenase (ethanol), EC 1.1.1.71
   Ethanol + NAD+ ⇌ Acetaldehyde + H+ + NADH  (cytosol)
   Genes: WP_008202714.1

Genes: WP_008198284.1, WP_008202714.1, WP_008199793.1, WP_008197953.1, WP_008202138.1